Organism: Glycocaulis alkaliphilus. Proteins placed by automatic annotation (unreviewed entries).

Sub-pathway: L-valine from pyruvate
Step 1 of 4: acetolactate synthase (EC 2.2.1.6). Genes: X907_0307 (A0A3T0E657)
  2 pyruvate + H(+) = (2S)-2-acetolactate + CO2 [RHEA:25249]
Step 2 of 4: ketol-acid reductoisomerase (NADP(+)) (EC 1.1.1.86); ketol-acid reductoisomerase [NAD(P)(+)] (EC 1.1.1.383). Genes: X907_1348 (A0A3T0E927)
  (2R)-2,3-dihydroxy-3-methylbutanoate + NADP(+) = (2S)-2-acetolactate + NADPH + H(+) [RHEA:22068]
Step 2 of 4: ketol-acid reductoisomerase (NADP(+)) (EC 1.1.1.86); ketol-acid reductoisomerase [NAD(P)(+)] (EC 1.1.1.383). Genes: ilvC (X907_0306, A0A3T0E646)
  (2R)-2,3-dihydroxy-3-methylbutanoate + NADP(+) = (2S)-2-acetolactate + NADPH + H(+) [RHEA:22068]
  (2R,3R)-2,3-dihydroxy-3-methylpentanoate + NADP(+) = (S)-2-ethyl-2-hydroxy-3-oxobutanoate + NADPH + H(+) [RHEA:13493]
Step 3 of 4: dihydroxy-acid dehydratase (EC 4.2.1.9). Genes: X907_0300 (A0A3T0E6R8)
  (2R)-2,3-dihydroxy-3-methylbutanoate = 3-methyl-2-oxobutanoate + H2O [RHEA:24809]
Step 4 of 4: branched-chain-amino-acid transaminase (EC 2.6.1.42). Genes: ilvE (X907_0310, A0A3T0E6T4)
  L-valine + 2-oxoglutarate = 3-methyl-2-oxobutanoate + L-glutamate [RHEA:24813]
  L-isoleucine + 2-oxoglutarate = (S)-3-methyl-2-oxopentanoate + L-glutamate [RHEA:24801]
  L-leucine + 2-oxoglutarate = 4-methyl-2-oxopentanoate + L-glutamate [RHEA:18321]

Pathway: L-valine biosynthesis (amino-acid biosynthesis) in Glycocaulis alkaliphilus.
